Arginine and proline metabolism in Blautia schinkii DSM 10518
Subsystem of EMBL GEMs Blautia schinkii DSM 10518, a genome-scale metabolic model of Blautia schinkii DSM 10518. It holds 32 reactions and 31 genes.
The model file names no subsystems; reactions are grouped by the subsystem or pathway that their identifiers have in BiGG, VMH, KEGG or MetaCyc, so a group may be only a fragment of its pathway.

reaction | equation | compartment | EC | gene rule | PMID
ACODA: Acetylornithine deacetylase | N2-Acetyl-L-ornithine + H2O -> Acetate + Ornithine | cytosol | 3.5.1.16 | - | -
OCBT: Ornithine carbamoyltransferase | Carbamoyl phosphate + Ornithine <-> L-Citrulline + H+ + Phosphate | cytosol | 2.1.3.3 | WP_044937621.1 or WP_044940068.1 | -
ARGSS: Argininosuccinate synthase | L-Aspartate + ATP + L-Citrulline -> AMP + N(omega)-(L-Arginino)succinate + H+ + Diphosphate | cytosol | 6.3.4.5 | WP_044942837.1 or WP_044946917.1 | -
ARGSL: Argininosuccinate lyase | N(omega)-(L-Arginino)succinate <-> L-Arginine + Fumarate | cytosol | 4.3.2.1 | WP_044947797.1 | -
ARGDC: Arginine decarboxylase | L-Arginine + H+ -> Agmatine + CO2 | cytosol | 4.1.1.19 | WP_044938678.1 | -
AGMT: Agmatinase | Agmatine + H2O -> Putrescine + Urea | cytosol | 3.5.3.11 | WP_044938683.1 or WP_049974915.1 | -
PTRCTA: Putrescine Transaminase | 2-Oxoglutarate + Putrescine -> 4-Aminobutanal + L-Glutamate | cytosol | 2.6.1.82 | - | -
ABUTD: Aminobutyraldehyde dehydrogenase | 4-Aminobutanal + H2O + NAD+ -> 4-Aminobutanoate + 2 H+ + NADH | cytosol | 1.2.1.3 | WP_044945659.1 | -
ACGS: N-acetylglutamate synthase | Acetyl-CoA + L-Glutamate -> N-Acetyl-L-glutamate + CoA + H+ | cytosol | 2.3.1.1 | WP_044942835.1 | -
ACGK: Acetylglutamate kinase | N-Acetyl-L-glutamate + ATP -> N-Acetyl-L-glutamyl 5-phosphate + ADP | cytosol | 2.7.2.8 | WP_044942833.1 | -
AGPR: N-acetyl-g-glutamyl-phosphate reductase | N-Acetyl-L-glutamate 5-semialdehyde + NADP+ + Phosphate <-> N-Acetyl-L-glutamyl 5-phosphate + H+ + NADPH | cytosol | 1.2.1.38 | WP_044942959.1 | -
ACOTA: Acetylornithine transaminase | N2-Acetyl-L-ornithine + 2-Oxoglutarate <-> N-Acetyl-L-glutamate 5-semialdehyde + L-Glutamate | cytosol | 2.6.1.11 | WP_044942831.1 | -
GLU5K: Glutamate 5-kinase | ATP + L-Glutamate -> ADP + L-Glutamate 5-phosphate | cytosol | 2.7.2.11 | WP_044936589.1 or WP_044940831.1 | -
G5SD: Glutamate-5-semialdehyde dehydrogenase | L-Glutamate 5-phosphate + H+ + NADPH -> L-Glutamate 5-semialdehyde + NADP+ + Phosphate | cytosol | 1.2.1.41 | WP_044940825.1 | -
G5SADs: L-glutamate 5-semialdehyde dehydratase (spontaneous) | L-Glutamate 5-semialdehyde -> 1-Pyrroline-5-carboxylate + H+ + H2O | cytosol | - | none (spontaneous) | -
P5CR: Pyrroline-5-carboxylate reductase | 1-Pyrroline-5-carboxylate + 2 H+ + NADPH -> NADP+ + L-Proline | cytosol | 1.5.1.2 | WP_044944316.1 | -
P5CRx: Pyrroline-5-carboxylate reductase(nadh) | 1-Pyrroline-5-carboxylate + 2 H+ + NADH -> NAD+ + L-Proline | cytosol | 1.5.99.8 | WP_044944316.1 | -
UNK3: 2-keto-4-methylthiobutyrate transamination | L-Glutamate + 2-keto-4-methylthiobutyrate -> 2-Oxoglutarate + L-Methionine | cytosol | 2.6.1.5, 2.6.1.57 | WP_044942998.1 | -
ORNTA: Ornithine transaminase | 2-Oxoglutarate + Ornithine -> L-Glutamate + L-Glutamate 5-semialdehyde | cytosol | 2.6.1.13 | WP_044942831.1 | -
SPMS: Spermidine synthase | S-Adenosylmethioninamine + Putrescine -> 5-Methylthioadenosine + H+ + Spermidine | cytosol | 2.5.1.16 | WP_044938680.1 | -
MTAN: Methylthioadenosine nucleosidase | 5-Methylthioadenosine + H2O -> 5-Methylthio-D-ribose + Adenine | cytosol | 3.2.2.9 | WP_044944450.1 | -
MTRK: 5-methylthioribose kinase | 5-Methylthio-D-ribose + ATP -> ADP + H+ + 5-Methylthio-5-deoxy-D-ribose 1-phosphate | cytosol | 2.7.1.100 | WP_044938303.1 | -
MTRI: 5-methylthioribose-1-phosphate isomerase | 5-Methylthio-5-deoxy-D-ribose 1-phosphate <-> 5-Methylthio-5-deoxy-D-ribulose 1-phosphate | cytosol | 5.3.1.23 | WP_044938305.1 | -
MDRPD: 5-Methylthio-5-deoxy-D-ribulose 1-phosphate dehydratase | 5-Methylthio-5-deoxy-D-ribulose 1-phosphate -> H2O + 2,3-diketo-5-methylthio-1-phosphopentane | cytosol | 4.2.1.109 | - | -
DKMPPD: 2,3-diketo-5-methylthio-1-phosphopentane degradation reaction | H2O + O2 + 2,3-diketo-5-methylthio-1-phosphopentane -> Formate + 2 H+ + Phosphate + 2-keto-4-methylthiobutyrate | cytosol | - | - | -
ORNCD: Ornithine cyclodeaminase | Ornithine -> Ammonium + L-Proline | cytosol | 4.3.1.12 | WP_044945741.1 | -
ORNDC: Ornithine Decarboxylase | H+ + Ornithine -> CO2 + Putrescine | cytosol | 4.1.1.17 | WP_044938678.1 | -
ADMDC: Adenosylmethionine decarboxylase | S-Adenosyl-L-methionine + H+ -> S-Adenosylmethioninamine + CO2 | cytosol | 4.1.1.50 | WP_044938675.1 | -
AMPTASEPG: Aminopeptidase (pro-gly) | H2O + L-Prolinylglycine -> Glycine + L-Proline | cytosol | - | WP_044939443.1 or WP_044943106.1 | -
CBPS: Carbamoyl-phosphate synthase (glutamine-hydrolysing) | 2 ATP + L-Glutamine + H2O + Bicarbonate -> 2 ADP + Carbamoyl phosphate + L-Glutamate + 2 H+ + Phosphate | cytosol | 6.3.5.5 | WP_044946016.1 and WP_044946018.1 | -
SSALx: Succinate-semialdehyde dehydrogenase (NAD) | H2O + NAD+ + Succinic semialdehyde -> 2 H+ + NADH + Succinate | cytosol | 1.2.1.24 | WP_044939640.1 | -
SSALy: Succinate-semialdehyde dehydrogenase (NADP) | H2O + NADP+ + Succinic semialdehyde -> 2 H+ + NADPH + Succinate | cytosol | 1.2.1.79 | WP_044939636.1 or WP_044939640.1 or WP_044940190.1 | -